Organism: Bombilactobacillus bombi BI-2.5, genome GCF_003522965.1 (Bacilli); 3 of 27 orthologous groups of one pathway present.

- GspE, Type II secretion system/type IV pilus assembly ATPase GspE/PulE/PilB (COG2804): DS830_RS04330 (WP_162887518.1, 323 aa)
- GspF, Type II secretion system/type IV pilus membrane platform protein GspF/PulF/PilC (COG1459): DS830_RS04325 (WP_118908380.1, 333 aa)
- GspO, Type II secretion system/type IV prepilin peptidase GspO/PulO/PilD (COG1989): DS830_RS00510 (WP_162887462.1, 232 aa)
Not found in this genome: EpsS (COG6003), FimT (COG4970), GspC (COG3031), GspD (COG1450), GspL (COG4972), GspM (COG3166), GspN (COG6001), GspO (COG2165), GspS (COG6002), ComE (COG4796), PulJ (COG4795), PilO (COG3167), FimV (COG3170), PilA (COG4969), PilE (COG4968), PilF (COG3063), PilJ (COG6004), PilT (COG2805), PilV (COG4967), PilW (COG4966), PilX (COG4726), PilY1 (COG3419), PilX2 (COG6006), PilY2 (COG6005)

Pathway or system: Type II secretion/Type IV pili.
